# Seita.3G055800 targets

Organism: Setaria italica
Source: PlantRegMap
Method: promoter motif matches that lie in conserved elements or pass the FunTFBS conservation filter

Targets with a functional binding site (FunTFBS) (56):
Seita.7G284800, Seita.2G048100, Seita.2G399000, Seita.5G066500, Seita.1G239800, Seita.1G308600, Seita.3G125300, Seita.2G086900, Seita.9G366100, Seita.9G409200, Seita.8G092600, Seita.5G214500, Seita.2G249000, Seita.4G020800, Seita.2G262500, Seita.2G305000, Seita.9G118300, Seita.4G228100, Seita.7G056000, Seita.4G166300, Seita.9G220700, Seita.7G039700, Seita.7G082100, Seita.5G468100, Seita.2G324100,
Seita.8G234900, Seita.6G167400, Seita.2G242900, Seita.4G195300, Seita.5G440000, Seita.9G383500, Seita.9G341300, Seita.5G221300, Seita.5G155700, Seita.4G116700, Seita.1G215000, Seita.6G181000, Seita.1G330100, Seita.7G173600, Seita.8G013300, Seita.5G330800, Seita.3G207100, Seita.7G180800, Seita.1G062000, Seita.9G514500, Seita.8G038800, Seita.4G107900, Seita.3G090300, Seita.3G334800, Seita.5G302700,
Seita.2G163500, Seita.3G397000, Seita.3G246000, Seita.1G076000, Seita.2G180500, Seita.3G009200

Targets with a motif in a conserved element (191):
Seita.2G144200, Seita.9G265800, Seita.4G169300, Seita.2G379400, Seita.7G099500, Seita.3G381000, Seita.9G273900, Seita.7G209700, Seita.9G147800, Seita.2G039900, Seita.9G066300, Seita.5G236200, Seita.1G152500, Seita.2G348500, Seita.2G154700, Seita.7G281400, Seita.7G093700, Seita.4G239800, Seita.5G309800, Seita.6G253900, Seita.7G087900, Seita.1G261500, Seita.4G038700, Seita.2G383900, Seita.5G409400,
Seita.9G489700, Seita.9G490800, Seita.3G392400, Seita.3G187600, Seita.4G239900, Seita.4G107800, Seita.9G081500, Seita.7G188400, Seita.2G328800, Seita.4G192300, Seita.3G225500, Seita.1G294800, Seita.9G500300, Seita.8G067500, Seita.3G405600, Seita.2G072300, Seita.9G349800, Seita.8G000900, Seita.5G136800, Seita.6G055900, Seita.2G204300, Seita.2G314800, Seita.3G095800, Seita.4G141800, Seita.1G174300,
Seita.3G114800, Seita.6G106300, Seita.9G575000, Seita.9G080000, Seita.5G217400, Seita.3G237800, Seita.2G288400, Seita.9G176300, Seita.6G088900, Seita.5G243100, Seita.8G252000, Seita.4G159400, Seita.4G147300, Seita.4G021300, Seita.4G040700, Seita.2G188800, Seita.6G145400, Seita.3G404800, Seita.9G307500, Seita.7G163900, Seita.2G107700, Seita.9G090800, Seita.9G113000, Seita.7G168700, Seita.6G206100,
Seita.5G298100, Seita.3G038700, Seita.5G319100, Seita.3G242900, Seita.5G357900, Seita.2G054300, Seita.6G068200, Seita.1G374000, Seita.7G199400, Seita.2G318200, Seita.9G071900, Seita.4G099600, Seita.9G261200, Seita.3G224800, Seita.7G148600, Seita.1G335000, Seita.3G043000, Seita.1G099600, Seita.2G389200, Seita.1G054100, Seita.9G533600, Seita.2G157400, Seita.2G432800, Seita.1G217900, Seita.6G049400,
Seita.9G130700, Seita.5G096600, Seita.7G293300, Seita.1G240300, Seita.2G318900, Seita.9G095700, Seita.3G181400, Seita.3G331100, Seita.4G176400, Seita.7G081300, Seita.4G018200, Seita.1G299400, Seita.8G074000, Seita.4G192600, Seita.9G447100, Seita.5G136900, Seita.2G292400, Seita.9G439800, Seita.2G209000, Seita.7G141500, Seita.2G087400, Seita.9G192000, Seita.3G173600, Seita.9G549000, Seita.5G312000,
Seita.6G013100, Seita.2G099400, Seita.1G009500, Seita.9G054800, Seita.3G194300, Seita.5G217900, Seita.9G371700, Seita.2G030800, Seita.7G201100, Seita.7G087700, Seita.3G118900, Seita.1G279400, Seita.5G061300, Seita.J009700, Seita.3G105100, Seita.3G095900, Seita.7G239800, Seita.6G074500, Seita.9G443800, Seita.5G354900, Seita.9G310400, Seita.9G447400, Seita.9G574900, Seita.5G089500, Seita.J004300,
Seita.9G342200, Seita.1G304600, Seita.9G112200, Seita.9G550000, Seita.3G202500, Seita.5G204800, Seita.8G202800, Seita.9G014100, Seita.1G267100, Seita.4G024300, Seita.5G238000, Seita.1G156700, Seita.9G039100, Seita.3G146700, Seita.3G053400, Seita.1G165600, Seita.9G262500, Seita.2G259000, Seita.2G082100, Seita.5G055200, Seita.3G198800, Seita.9G510100, Seita.2G389400, Seita.6G096800, Seita.3G049600,
Seita.2G290400, Seita.9G225700, Seita.3G238200, Seita.8G027100, Seita.2G320200, Seita.5G351500, Seita.3G112100, Seita.5G103300, Seita.6G167900, Seita.7G279300, Seita.5G270800, Seita.3G048700, Seita.5G089600, Seita.9G141600, Seita.4G023200, Seita.3G196200
